Glycerophospholipid metabolism in Thioflavicoccus mobilis 8321

Class: Membrane lipid metabolism. Proteins placed by automatic annotation (unreviewed entries).

Member: glycerol-3-phosphate dehydrogenase [NAD(P)(+)] (EC 1.1.1.94); glycerol-3-phosphate dehydrogenase (NAD(+)) (EC 1.1.1.8). Genes: gpsA (Thimo_3674, L0H3S8)
  sn-glycerol 3-phosphate + NAD(+) = dihydroxyacetone phosphate + NADH + H(+) [RHEA:11092]
  sn-glycerol 3-phosphate + NADP(+) = dihydroxyacetone phosphate + NADPH + H(+) [RHEA:11096]
